Organism: Aeropyrum pernix K1. Proteins placed by automatic annotation (unreviewed entries).

Sub-pathway: L-threonine from L-aspartate
Step 1 of 5: aspartate kinase (EC 2.7.2.4). Genes: lysC (APE_1140.1, Q9YCX2)
  L-aspartate + ATP = 4-phospho-L-aspartate + ADP [RHEA:23776]
Step 5 of 5: threonine synthase (EC 4.2.3.1). Genes: thrC (APE_2286, Q9Y9K2)
  O-phospho-L-homoserine + H2O = L-threonine + phosphate [RHEA:10840]

Not placed at a step:
Other members. Genes: hom (APE_1144.1, Q9YCW8)

Pathway: L-threonine biosynthesis (amino-acid biosynthesis) in Aeropyrum pernix K1.
